Organism: Acidocella aminolytica 101 = DSM 11237. Proteins placed by automatic annotation (unreviewed entries).

Sub-pathway: menaquinol from 1,4-dihydroxy-2-naphthoate
Step 2 of 2: demethylmenaquinone methyltransferase (EC 2.1.1.163); 2-methoxy-6-polyprenyl-1,4-benzoquinol methylase (EC 2.1.1.201). Genes: ubiE (Aam_055_081, A0A0D6PH64)
  a 2-demethylmenaquinol + S-adenosyl-L-methionine = a menaquinol + S-adenosyl-L-homocysteine + H(+) [RHEA:42640]
  a 2-methoxy-6-(all-trans-polyprenyl)benzene-1,4-diol + S-adenosyl-L-methionine = a 5-methoxy-2-methyl-3-(all-trans-polyprenyl)benzene-1,4-diol + S-adenosyl-L-homocysteine + H(+) [RHEA:28286]

Not placed at a step:
Member: 1,4-dihydroxy-2-naphthoyl-CoA synthase (EC 4.1.3.36). Genes: menB (Aam_159_008, A0A0D6PLN0)
  2-succinylbenzoyl-CoA + H(+) = 1,4-dihydroxy-2-naphthoyl-CoA + H2O [RHEA:26562]

Pathway: menaquinone biosynthesis (quinol/quinone metabolism) in Acidocella aminolytica 101 = DSM 11237.
